Nicotinate and nicotinamide metabolism - Rhodococcus triatomae
KEGG pathway rtm00760
Organism: Rhodococcus triatomae (Prokaryotes > Bacteria > Actinomycetota > Rhodococcus)
Projected from a reference pathway through KEGG orthologs, so not all of it need apply to this organism.
Class: Metabolism > Metabolism of cofactors and vitamins

## NAD biosynthesis, aspartate => quinolinate => NAD (module M00115, complete in this genome)
Step 1: L-Aspartate => Iminoaspartate. L-Aspartate + Oxygen <=> Iminoaspartate + Hydrogen peroxide (R00481, EC 1.4.3.16). Catalysed by L-aspartate oxidase: G4H71_00650. Alternatively: L-Aspartate + NAD+ <=> Iminoaspartate + NADH + H+ (R07410, EC 1.4.1.21). Catalysed by aspartate dehydrogenase: G4H71_07145. Alternatively: L-Aspartate + NADP+ <=> Iminoaspartate + NADPH + H+ (R07407, EC 1.4.1.21). Catalysed by aspartate dehydrogenase: G4H71_07145.
Step 2: Iminoaspartate => Quinolinate. Quinolinate + 2 H2O + Orthophosphate <=> Iminoaspartate + Glycerone phosphate (R04292, EC 2.5.1.72). Catalysed by quinolinate synthase: nadA (G4H71_00655).
Step 3: Quinolinate => Nicotinate D-ribonucleotide. Nicotinate D-ribonucleotide + Diphosphate + CO2 <=> Quinolinate + 5-Phospho-alpha-D-ribose 1-diphosphate (R03348, EC 2.4.2.19). Catalysed by nicotinate-nucleotide pyrophosphorylase (carboxylating): G4H71_00645.
Step 4: Nicotinate D-ribonucleotide <=> Deamino-NAD+. ATP + Nicotinate D-ribonucleotide <=> Diphosphate + Deamino-NAD+ (R03005, EC 2.7.7.18). Catalysed by nicotinate-nucleotide adenylyltransferase: G4H71_01780.
Step 5: Deamino-NAD+ => NAD+. ATP + Deamino-NAD+ + Ammonia <=> AMP + Diphosphate + NAD+ (R00189, EC 6.3.1.5). Catalysed by NAD+ synthase: nadE (G4H71_18465).

## Further reactions
Succinate semialdehyde => Succinate. Succinate semialdehyde + NAD+ + H2O <=> Succinate + NADH + H+ (R00713, EC 1.2.1.16). Catalysed by succinate-semialdehyde dehydrogenase / glutarate-semialdehyde dehydrogenase: G4H71_02855, G4H71_02915, G4H71_05435, G4H71_09480, G4H71_10650.
Succinate semialdehyde => Succinate. Succinate semialdehyde + NADP+ + H2O <=> Succinate + NADPH + H+ (R00714, EC 1.2.1.16, 1.2.1.79). Catalysed by succinate-semialdehyde dehydrogenase / glutarate-semialdehyde dehydrogenase: G4H71_02855, G4H71_02915, G4H71_05435, G4H71_09480, G4H71_10650.
Nicotinate D-ribonucleotide <=> Nicotinate. Nicotinate D-ribonucleotide + Diphosphate + ADP + Orthophosphate <=> Nicotinate + 5-Phospho-alpha-D-ribose 1-diphosphate + ATP + H2O + H+ (R01724, EC 6.3.4.21). Catalysed by nicotinate phosphoribosyltransferase: G4H71_02355.
Nicotinate D-ribonucleotide => Nicotinate D-ribonucleoside. Nicotinate D-ribonucleotide + H2O <=> Nicotinate D-ribonucleoside + Orthophosphate (R03346, EC 3.1.3.5). Catalysed by 5'-nucleotidase: G4H71_14445.
Nicotinate D-ribonucleoside <=> Nicotinate. Nicotinate D-ribonucleoside + Orthophosphate <=> Nicotinate + alpha-D-Ribose 1-phosphate + H+ (R02295, EC 2.4.2.1). Catalysed by purine-nucleoside phosphorylase: G4H71_17500.
Deamino-NAD+ => Nicotinate D-ribonucleotide. Deamino-NAD+ + H2O <=> AMP + Nicotinate D-ribonucleotide (R03004, EC 3.6.1.22, 3.6.1.9). Catalysed by NAD+ diphosphatase: nudC (G4H71_18090); nucleoside triphosphate diphosphatase: G4H71_04705.
Nicotinamide => Nicotinate. Nicotinamide + H2O <=> Nicotinate + Ammonia (R01268, EC 3.5.1.19). Catalysed by nicotinamidase/pyrazinamidase: G4H71_02360.
NAD+ => Nicotinamide D-ribonucleotide. NAD+ + H2O <=> AMP + Nicotinamide D-ribonucleotide (R00103, EC 3.6.1.22, 3.6.1.9). Catalysed by NAD+ diphosphatase: nudC; nucleoside triphosphate diphosphatase: G4H71_04705.
Nicotinamide D-ribonucleotide <=> NAD+. ATP + Nicotinamide D-ribonucleotide <=> Diphosphate + NAD+ (R00137, EC 2.7.7.18). Catalysed by nicotinate-nucleotide adenylyltransferase: G4H71_01780.
NAD+ => NADP+. ATP + NAD+ <=> ADP + NADP+ (R00104, EC 2.7.1.23). Catalysed by NAD+ kinase: G4H71_22290.
NAD+ => Nicotinamide. NAD+ + Histone N6-acetyl-L-lysine + H2O <=> Nicotinamide + Histone-L-lysine + O-Acetyl-ADP-ribose + H+ (R10633, EC 2.3.1.286). Catalysed by NAD-dependent protein deacetylase/lipoamidase: G4H71_20360.
NAD+ => Nicotinamide. NAD+ + Protein N6-acetyl-L-lysine + H2O <=> Nicotinamide + Protein lysine + O-Acetyl-ADP-ribose + H+ (R10634, EC 2.3.1.286). Catalysed by NAD-dependent protein deacetylase/lipoamidase: G4H71_20360.
NAD+ <=> NADP+. NADPH + NAD+ + H+ <=> NADP+ + NADH + H+ (R13176, EC 7.1.1.1). Catalysed by proton-translocating NAD(P)+ transhydrogenase subunit alpha: G4H71_02745, G4H71_02750; proton-translocating NAD(P)+ transhydrogenase subunit beta: G4H71_02740.
Nicotinamide D-ribonucleotide => Nicotinate D-ribonucleotide. Nicotinamide D-ribonucleotide + H2O <=> Nicotinate D-ribonucleotide + Ammonia (R02322, EC 3.5.1.42). Catalysed by nicotinamide-nucleotide amidase: G4H71_11650, G4H71_19615.
Nicotinamide D-ribonucleotide => Nicotinamide-beta-riboside. Nicotinamide D-ribonucleotide + H2O <=> Nicotinamide-beta-riboside + Orthophosphate (R02323, EC 3.1.3.5). Catalysed by 5'-nucleotidase: G4H71_14445.
Nicotinamide-beta-riboside <=> Nicotinamide. Nicotinamide-beta-riboside + Orthophosphate <=> Nicotinamide + alpha-D-Ribose 1-phosphate (R02294, EC 2.4.2.1). Catalysed by purine-nucleoside phosphorylase: G4H71_17500.

## Modules complete in this genome
NAD biosynthesis, aspartate => quinolinate => NAD (M00115)
